Organism: Paraclostridium bifermentans. Proteins placed by automatic annotation (unreviewed entries).

Sub-pathway: isopentenyl diphosphate from 1-deoxy-D-xylulose 5-phosphate
Step 1 of 6: 1-deoxy-D-xylulose-5-phosphate reductoisomerase (EC 1.1.1.267). Genes: dxr (D4A35_15740, A0A1X2JI41)
  2-C-methyl-D-erythritol 4-phosphate + NADP(+) = 1-deoxy-D-xylulose 5-phosphate + NADPH + H(+) [RHEA:13717]
Step 2 of 6: 2-C-methyl-D-erythritol 4-phosphate cytidylyltransferase (EC 2.7.7.60). Genes: ispD (D4A35_10020, A0A5P3XFV4)
  2-C-methyl-D-erythritol 4-phosphate + CTP + H(+) = 4-CDP-2-C-methyl-D-erythritol + diphosphate [RHEA:13429]
Step 3 of 6: 4-(cytidine 5'-diphospho)-2-C-methyl-D-erythritol kinase (EC 2.7.1.148). Genes: ispE (D4A35_09115, A0A5P3XFF9)
  4-CDP-2-C-methyl-D-erythritol + ATP = 4-CDP-2-C-methyl-D-erythritol 2-phosphate + ADP + H(+) [RHEA:18437]
Step 4 of 6: 2-C-methyl-D-erythritol 2,4-cyclodiphosphate synthase (EC 4.6.1.12). Genes: ispF (D4A35_10025, A0A1X2JDY2)
  4-CDP-2-C-methyl-D-erythritol 2-phosphate = 2-C-methyl-D-erythritol 2,4-cyclic diphosphate + CMP [RHEA:23864]
Step 5 of 6: (E)-4-hydroxy-3-methylbut-2-enyl-diphosphate synthase (flavodoxin) (EC 1.17.7.3). Genes: ispG (D4A35_15750, A0A5P3XIV3)
  (2E)-4-hydroxy-3-methylbut-2-enyl diphosphate + oxidized [flavodoxin] + H2O + 2 H(+) = 2-C-methyl-D-erythritol 2,4-cyclic diphosphate + reduced [flavodoxin] [RHEA:43604]
Step 6 of 6: 4-hydroxy-3-methylbut-2-enyl diphosphate reductase (EC 1.17.7.4). Genes: ispH (D4A35_01565, A0A5P3XBG6)
  dimethylallyl diphosphate + 2 oxidized [2Fe-2S]-[ferredoxin] + H2O = (2E)-4-hydroxy-3-methylbut-2-enyl diphosphate + 2 reduced [2Fe-2S]-[ferredoxin] + 2 H(+) [RHEA:24825]
  isopentenyl diphosphate + 2 oxidized [2Fe-2S]-[ferredoxin] + H2O = (2E)-4-hydroxy-3-methylbut-2-enyl diphosphate + 2 reduced [2Fe-2S]-[ferredoxin] + 2 H(+) [RHEA:24488]

Pathway: isopentenyl diphosphate biosynthesis via DXP pathway (isoprenoid biosynthesis) in Paraclostridium bifermentans.
